Organism: Pasteurella dagmatis ATCC 43325. Proteins placed by automatic annotation (unreviewed entries).

Sub-pathway: N(2)-acetyl-L-ornithine from L-glutamate
Step 1 of 4: amino-acid N-acetyltransferase (EC 2.3.1.1). Genes: argA (HMPREF0621_1712, C9PRT8)
  L-glutamate + acetyl-CoA = N-acetyl-L-glutamate + CoA + H(+) [RHEA:24292]
Step 2 of 4: acetylglutamate kinase (EC 2.7.2.8). Genes: argB (HMPREF0621_0289, C9PMR5)
  N-acetyl-L-glutamate + ATP = N-acetyl-L-glutamyl 5-phosphate + ADP [RHEA:14629]
Step 3 of 4: N-acetyl-gamma-glutamyl-phosphate reductase (EC 1.2.1.38). Genes: argC (HMPREF0621_0290, C9PMR6)
  N-acetyl-L-glutamate 5-semialdehyde + phosphate + NADP(+) = N-acetyl-L-glutamyl 5-phosphate + NADPH + H(+) [RHEA:21588]
Step 4 of 4: acetylornithine transaminase (EC 2.6.1.11). Genes: argD (HMPREF0621_0319, C9PMU5)
  N(2)-acetyl-L-ornithine + 2-oxoglutarate = N-acetyl-L-glutamate 5-semialdehyde + L-glutamate [RHEA:18049]

Sub-pathway: carbamoyl phosphate from bicarbonate
Step 1 of 1: carbamoyl-phosphate synthase (glutamine-hydrolyzing) (EC 6.3.5.5). Genes: carA (HMPREF0621_2042, C9PSR8)
  hydrogencarbonate + L-glutamine + 2 ATP + H2O = carbamoyl phosphate + L-glutamate + 2 ADP + phosphate + 2 H(+) [RHEA:18633]
  L-glutamine + H2O = L-glutamate + NH4(+) [RHEA:15889]
Step 1 of 1: carbamoyl-phosphate synthase (glutamine-hydrolyzing) (EC 6.3.5.5); carbamoyl-phosphate synthase (ammonia) (EC 6.3.4.16). Genes: carB (HMPREF0621_2039, C9PSR5)
  hydrogencarbonate + L-glutamine + 2 ATP + H2O = carbamoyl phosphate + L-glutamate + 2 ADP + phosphate + 2 H(+) [RHEA:18633]
  hydrogencarbonate + NH4(+) + 2 ATP = carbamoyl phosphate + 2 ADP + phosphate + 2 H(+) [RHEA:18029]

Sub-pathway: L-arginine from L-ornithine and carbamoyl phosphate
Step 2 of 3: argininosuccinate synthase (EC 6.3.4.5). Genes: argG (HMPREF0621_1003, C9PPS9)
  L-citrulline + L-aspartate + ATP = 2-(N(omega)-L-arginino)succinate + AMP + diphosphate + H(+) [RHEA:10932]
Step 3 of 3: argininosuccinate lyase (EC 4.3.2.1). Genes: argH (HMPREF0621_0288, C9PMR4)
  2-(N(omega)-L-arginino)succinate = fumarate + L-arginine [RHEA:24020]

Not placed at a step:
Other members. Genes: argR (HMPREF0621_1531, C9PRA7)

Pathway: L-arginine biosynthesis (amino-acid biosynthesis) in Pasteurella dagmatis ATCC 43325.
